MapMan bin: Vesicle trafficking > post-Golgi trafficking > target membrane fusion > regulation > regulatory protein (TMS)
Species: Brassica oleracea
Database: MapMan bin assignment (PLAZA 5.0)
Identifier: 22.3.5.2.3
Parent bin: Vesicle trafficking > post-Golgi trafficking > target membrane fusion > regulation

Genes assigned to this bin (3):
- BolC2t06205H
- BolC7t46550H
- BolC9t59883H
